Complex: Predicted complex OR2S2-UBQLN1
Organism: Homo sapiens
Complex Portal accession: CPX-21211

Components:
OR2S2 (Olfactory receptor 2S2, UniProt Q9NQN1)
UBQLN1 (Ubiquilin-1, UniProt Q9UMX0)

hu.MAP: huMAP3_12862.1
Evidence: machine learning method evidence used in automatic assertion (ECO:0008004)